Organism: Limosa lapponica baueri. Proteins placed by automatic annotation (unreviewed entries).

Sub-pathway: (S)-3-hydroxy-3-methylglutaryl-CoA from 3-isovaleryl-CoA
Step 2 of 3: methylcrotonoyl-CoA carboxylase (EC 6.4.1.4). Genes: llap_2163 (A0A2I0UNC6)
  3-methylbut-2-enoyl-CoA + hydrogencarbonate + ATP = 3-methyl-(2E)-glutaconyl-CoA + ADP + phosphate + H(+) [RHEA:13589]

Pathway: L-leucine degradation (amino-acid degradation) in Limosa lapponica baueri.
